Organism: Gymnodinialimonas ceratoperidinii J12C1-MA-4, genome GCF_019297855.1 (Alphaproteobacteria); 11 of 11 orthologous groups of one pathway present.

- IlvA, Threonine deaminase (COG1171; EC 4.3.1.19): KYE46_RS01350 (WP_219002946.1, 415 aa), KYE46_RS06300 (WP_219005037.1, 320 aa), KYE46_RS08730 (WP_219004935.1, 312 aa), KYE46_RS12510 (WP_219000948.1, 351 aa), KYE46_RS13110 (WP_219001064.1, 326 aa)
- IlvB, Acetolactate synthase large subunit (COG0028; EC 2.2.1.6): KYE46_RS01590 (WP_219003003.1, 538 aa), KYE46_RS04015 (WP_219003634.1, 527 aa), KYE46_RS06640 (WP_219004335.1, 537 aa), KYE46_RS08225 (WP_219004838.1, 593 aa), KYE46_RS09320 (WP_219000352.1, 539 aa), KYE46_RS09770 (WP_219000437.1, 549 aa), KYE46_RS12155 (WP_219000882.1, 588 aa), KYE46_RS13940 (WP_219001295.1, 184 aa)
- IlvH, Acetolactate synthase small subunit (COG0440; EC 2.2.1.6): KYE46_RS12170 (WP_219000885.1, 185 aa)
- IlvC, Ketol-acid reductoisomerase (COG0059; EC 1.1.1.86): KYE46_RS14545 (WP_219001490.1, 340 aa)
- IlvD, Dihydroxyacid dehydratase (COG0129; EC 4.2.1.9): KYE46_RS01315 (WP_219002932.1, 587 aa), KYE46_RS11545 (WP_219000765.1, 589 aa), KYE46_RS11900 (WP_219000832.1, 601 aa)
- LeuA, Isopropylmalate synthase (COG0119; EC 2.3.3.13): KYE46_RS04715 (WP_219003821.1, 527 aa), KYE46_RS11875 (WP_219000827.1, 539 aa), KYE46_RS14880 (WP_219001600.1, 284 aa)
- LeuC, 3-isopropylmalate dehydratase large subunit (COG0065; EC 4.2.1.33): KYE46_RS01580 (WP_219003001.1, 468 aa)
- LeuD, 3-isopropylmalate dehydratase small subunit (COG0066; EC 4.2.1.33): KYE46_RS01545 (WP_219002995.1, 201 aa)
- IlvE, Branched-chain amino acid aminotransferase (COG0115; EC 2.6.1.42): KYE46_RS01460 (WP_219002974.1, 288 aa), KYE46_RS02450 (WP_219003226.1, 284 aa), KYE46_RS04475 (WP_219003751.1, 287 aa), KYE46_RS08190 (WP_219004831.1, 308 aa)
- AspB, Alanine aminotransferase (COG0436; EC 2.6.1.2): KYE46_RS00625 (WP_219002712.1, 393 aa), KYE46_RS03120 (WP_219003385.1, 394 aa), KYE46_RS03155 (WP_219003391.1, 399 aa), KYE46_RS09100 (WP_219000313.1, 400 aa), KYE46_RS11465 (WP_219000749.1, 381 aa), KYE46_RS11885 (WP_219000829.1, 395 aa), KYE46_RS12215 (WP_219000892.1, 396 aa)
- TyrB, Aromatic amino acid transferase (COG1448; EC 2.6.1.57): KYE46_RS01195 (WP_219002890.1, 394 aa)

Pathway or system: Isoleucine, leucine, valine biosynthesis.
